Organism: Sclerotinia sclerotiorum 1980 UF-70. Proteins placed by automatic annotation (unreviewed entries).

Member: 2-(3-amino-3-carboxypropyl)histidine synthase (EC 2.5.1.108). Genes: SS1G_10656 (A7EZ89)
  L-histidyl-[translation elongation factor 2] + S-adenosyl-L-methionine = 2-[(3S)-amino-3-carboxypropyl]-L-histidyl-[translation elongation factor 2] + S-methyl-5'-thioadenosine + H(+) [RHEA:36783]
Member: diphthine methyl ester synthase (EC 2.1.1.314). Genes: SS1G_09828 (A7EWW9)
  2-[(3S)-amino-3-carboxypropyl]-L-histidyl-[translation elongation factor 2] + 4 S-adenosyl-L-methionine = diphthine methyl ester-[translation elongation factor 2] + 4 S-adenosyl-L-homocysteine + 3 H(+) [RHEA:42652]
Member. Genes: SS1G_10733 (A7EZG6)
  2 [3Fe-4S](0)-[protein] + 2 Fe(2+)-[Dph3] + NADH = 2 [4Fe-4S](1+)-[protein] + 2 [Dph3] + NAD(+) + H(+) [RHEA:71239]
  [3Fe-4S](1+)-[protein] + Fe(2+)-[Dph3] = [3Fe-4S](0)-[protein] + Fe(3+)-[Dph3] [RHEA:71235]
Other members. Genes: SS1G_02634 (A7EBE8), SS1G_04398 (A7EGF7)

Pathway: peptidyl-diphthamide biosynthesis (protein modification) in Sclerotinia sclerotiorum 1980 UF-70.
